CENPC: predicted functional interactions
Reactome functional interaction network. Organism: Homo sapiens.

- CENPC has a predicted functional interaction (classifier score) with MAPRE3 (0.89), MEIKIN (0.91).